GLYCOSYLTRANSFERASES_GT21
Gossypium arboreum, PlantGSEA

GT21 GlycosylTransferases

Genes (2):
Cotton_A_09406, Cotton_A_18107
